# Lipopolysaccharide biosynthesis - Escherichia coli BL21(DE3)
KEGG pathway ebl00540
Organism: Escherichia coli BL21(DE3) (Prokaryotes > Bacteria > Enterobacteria > Escherichia)
The steps and any description are KEGG's general ones. This genome's genes are matched to them by orthology.
Class: Metabolism > Glycan biosynthesis and metabolism

Lipopolysaccharide (LPS) is the major component of the outer membrane of Gram-negative bacteria consisting of three domains: a hydrophobic anchor called lipid A, a non-repeating core oligosaccharide (OS) and a repetitive glycan polymer called O-antigen or O-polysaccharide (O-PS). The enzymes for the biosynthesis of lipid A are well conserved among Gram-negative bacterial species. The core OS connecting lipid A with O-antigen is divided into inner and outer parts. Five core types, K-12 and R1-R4, are identified in Escherichia coli, with the common inner part composed of Kdo (ketodeoxyoctulosonic acid) and Hep (heptose) residues and the outer part made of various sugar residues. O-antigen is the most variable part used for serotyping of pathogenic Escherichia coli, where about 170 types are known. All three domains are involved in toxicity, pathogenicity, antimicrobial resistance and other activities.

KDO2-lipid A biosynthesis, Raetz pathway, LpxL-LpxM type (module M00060, complete in this genome)
Step 1: UDP-N-acetyl-alpha-D-glucosamine => UDP-3-O-(3-hydroxytetradecanoyl)-N-acetylglucosamine. (3R)-3-Hydroxytetradecanoyl-[acyl-carrier protein] + UDP-N-acetyl-alpha-D-glucosamine <=> Acyl-carrier protein + UDP-3-O-(3-hydroxytetradecanoyl)-N-acetylglucosamine (R04567, EC 2.3.1.129). Catalysed by UDP-N-acetylglucosamine acyltransferase: lpxA (ECD_00179).
Step 2: UDP-3-O-(3-hydroxytetradecanoyl)-N-acetylglucosamine => UDP-3-O-(3-hydroxytetradecanoyl)-D-glucosamine. UDP-3-O-(3-hydroxytetradecanoyl)-N-acetylglucosamine + H2O <=> UDP-3-O-(3-hydroxytetradecanoyl)-D-glucosamine + Acetate (R04587, EC 3.5.1.108). Catalysed by UDP-3-O-[3-hydroxymyristoyl] N-acetylglucosamine deacetylase: lpxC (ECD_00097).
Step 3: UDP-3-O-(3-hydroxytetradecanoyl)-D-glucosamine => UDP-2,3-bis(3-hydroxytetradecanoyl)glucosamine. UDP-3-O-(3-hydroxytetradecanoyl)-D-glucosamine + (3R)-3-Hydroxytetradecanoyl-[acyl-carrier protein] <=> UDP-2,3-bis(3-hydroxytetradecanoyl)glucosamine + Acyl-carrier protein (R04550, EC 2.3.1.191). Catalysed by UDP-3-O-[3-hydroxymyristoyl] glucosamine N-acyltransferase: lpxD (ECD_00177).
Step 4: UDP-2,3-bis(3-hydroxytetradecanoyl)glucosamine => Lipid X. UDP-2,3-bis(3-hydroxytetradecanoyl)glucosamine + H2O <=> UMP + Lipid X (R04549, EC 3.6.1.54). Catalysed by UDP-2,3-diacylglucosamine hydrolase: lpxH (ECD_00474).
Step 5: UDP-2,3-bis(3-hydroxytetradecanoyl)glucosamine + Lipid X => Lipid A disaccharide. UDP-2,3-bis(3-hydroxytetradecanoyl)glucosamine + Lipid X <=> UDP + Lipid A disaccharide (R04606, EC 2.4.1.182). Catalysed by lipid-A-disaccharide synthase: lpxB (ECD_00180).
Step 6: Lipid A disaccharide => 2,3,2'3'-Tetrakis(3-hydroxytetradecanoyl)-D-glucosaminyl-1,6-beta-D-glucosamine 1,4'-bisphosphate. ATP + Lipid A disaccharide <=> ADP + 2,3,2'3'-Tetrakis(3-hydroxytetradecanoyl)-D-glucosaminyl-1,6-beta-D-glucosamine 1,4'-bisphosphate (R04657, EC 2.7.1.130). Catalysed by tetraacyldisaccharide 4'-kinase: lpxK (ECD_00919).
Step 7: 2,3,2'3'-Tetrakis(3-hydroxytetradecanoyl)-D-glucosaminyl-1,6-beta-D-glucosamine 1,4'-bisphosphate => 3-Deoxy-D-manno-octulosonyl-lipid IV(A). 2,3,2'3'-Tetrakis(3-hydroxytetradecanoyl)-D-glucosaminyl-1,6-beta-D-glucosamine 1,4'-bisphosphate + CMP-3-deoxy-D-manno-octulosonate <=> 3-Deoxy-D-manno-octulosonyl-lipid IV(A) + CMP (R04658, EC 2.4.99.12). Catalysed by 3-deoxy-D-manno-octulosonic-acid transferase: waaA (ECD_03490).
Step 8: 3-Deoxy-D-manno-octulosonyl-lipid IV(A) => KDO2-lipid IVA. 3-Deoxy-D-manno-octulosonyl-lipid IV(A) + CMP-3-deoxy-D-manno-octulosonate <=> KDO2-lipid IVA + CMP (R05074, EC 2.4.99.13). Catalysed by 3-deoxy-D-manno-octulosonic-acid transferase: waaA.
Step 9: KDO2-lipid IVA => Lauroyl-KDO2-lipid IV(A). Dodecanoyl-[acyl-carrier protein] + KDO2-lipid IVA <=> Lauroyl-KDO2-lipid IV(A) + Acyl-carrier protein (R05146, EC 2.3.1.241). Catalysed by Kdo2-lipid IVA lauroyltransferase/acyltransferase: lpxL (ECD_01050).
Step 10: Lauroyl-KDO2-lipid IV(A) => KDO2-lipid A. Tetradecanoyl-[acp] + Lauroyl-KDO2-lipid IV(A) <=> KDO2-lipid A + Acyl-carrier protein (R05075, EC 2.3.1.243). Catalysed by lauroyl-Kdo2-lipid IVA myristoyltransferase: lpxM (ECD_01826).

Further reactions
* 1-Dephospho-KDO2-lipid A => 1-PEtN-KDO2-lipid A. Phosphatidylethanolamine + 1-Dephospho-KDO2-lipid A <=> Diacylglycerol + 1-PEtN-KDO2-lipid A (R12202, EC 2.7.8.43). Catalysed by lipid A ethanolaminephosphotransferase: eptA (ECD_03985).
* Undecaprenyl phosphate alpha-L-Ara4N + 2,3,2'3'-Tetrakis(3-hydroxytetradecanoyl)-D-glucosaminyl-1,6-beta-D-glucosamine 1,4'-bisphosphate => Lipid IIA. Undecaprenyl phosphate alpha-L-Ara4N + 2,3,2'3'-Tetrakis(3-hydroxytetradecanoyl)-D-glucosaminyl-1,6-beta-D-glucosamine 1,4'-bisphosphate <=> Lipid IIA + di-trans,poly-cis-Undecaprenyl phosphate (R09773, EC 2.4.2.43). Catalysed by 4-amino-4-deoxy-L-arabinose transferase: arnT (ECD_02183).
* Lipid IIA => Lipid IIB. Palmitoylphosphatidylcholine + Lipid IIA <=> 2-Acyl-sn-glycero-3-phosphocholine + Lipid IIB (R12206, EC 2.3.1.251). Catalysed by lipid IVA palmitoyltransferase: pagP (ECD_00592).
* 2,3,2'3'-Tetrakis(3-hydroxytetradecanoyl)-D-glucosaminyl-1,6-beta-D-glucosamine 1,4'-bisphosphate => Lipid IVB. Palmitoylphosphatidylcholine + 2,3,2'3'-Tetrakis(3-hydroxytetradecanoyl)-D-glucosaminyl-1,6-beta-D-glucosamine 1,4'-bisphosphate <=> 2-Acyl-sn-glycero-3-phosphocholine + Lipid IVB (R12187, EC 2.3.1.251). Catalysed by lipid IVA palmitoyltransferase: pagP.
* Undecaprenyl phosphate alpha-L-Ara4N + Lipid IVB => Lipid IIB. Undecaprenyl phosphate alpha-L-Ara4N + Lipid IVB <=> Lipid IIB + di-trans,poly-cis-Undecaprenyl phosphate (R12207, EC 2.4.2.43). Catalysed by 4-amino-4-deoxy-L-arabinose transferase: arnT.
* Deacyl-lipid IVA => Deacyl-lipid IVB. Palmitoylphosphatidylcholine + Deacyl-lipid IVA <=> 2-Acyl-sn-glycero-3-phosphocholine + Deacyl-lipid IVB (R12200, EC 2.3.1.251). Catalysed by lipid IVA palmitoyltransferase: pagP.
* KDO2-lipid IVA => (9Z)-Hexadec-9-enoyl-KDO2-lipid IV(A). Hexadecenoyl-[acyl-carrier protein] + KDO2-lipid IVA <=> (9Z)-Hexadec-9-enoyl-KDO2-lipid IV(A) + Acyl-carrier protein (R10906, EC 2.3.1.242). Catalysed by KDO2-lipid IV(A) palmitoleoyltransferase: lpxP (ECD_02288).
* (9Z)-Hexadec-9-enoyl-KDO2-lipid IV(A) => Palmitoleoyl-myristoyl-KDO2-lipid A. Tetradecanoyl-[acp] + (9Z)-Hexadec-9-enoyl-KDO2-lipid IV(A) <=> Palmitoleoyl-myristoyl-KDO2-lipid A + Acyl-carrier protein (R12197, EC 2.3.1.243). Catalysed by lauroyl-Kdo2-lipid IVA myristoyltransferase: lpxM.
* Undecaprenyl phosphate alpha-L-Ara4N + KDO2-lipid A => alpha-Kdo-(2->4)-alpha-Kdo-(2->6)-[4-P-L-Ara4N]-lipid A. KDO2-lipid A + Undecaprenyl phosphate alpha-L-Ara4N <=> alpha-Kdo-(2->4)-alpha-Kdo-(2->6)-[4-P-L-Ara4N]-lipid A + di-trans,poly-cis-Undecaprenyl phosphate (R09781, EC 2.4.2.43). Catalysed by 4-amino-4-deoxy-L-arabinose transferase: arnT.
* KDO2-lipid A => KDO2-lipid A 1-diphosphate. di-trans,poly-cis-Undecaprenyl diphosphate + KDO2-lipid A <=> di-trans,poly-cis-Undecaprenyl phosphate + KDO2-lipid A 1-diphosphate (R11186, EC 2.7.4.29). Catalysed by Kdo2-lipid A phosphotransferase: lpxT (ECD_02104).
* KDO2-lipid A => PEtN-KDO2-lipid A. Phosphatidylethanolamine + KDO2-lipid A <=> 1,2-Diacyl-sn-glycerol + PEtN-KDO2-lipid A (R11204, EC 2.7.8.42). Catalysed by KDO II ethanolaminephosphotransferase: eptB (ECD_03396).
* KDO2-lipid A => KDO2-lipid A 1-(2-aminoethyl diphosphate). Phosphatidylethanolamine + KDO2-lipid A <=> Diacylglycerol + KDO2-lipid A 1-(2-aminoethyl diphosphate) (R11555, EC 2.7.8.43). Catalysed by lipid A ethanolaminephosphotransferase: eptA.
* KDO2-lipid A 1-(2-aminoethyl diphosphate) => KDO2-lipid A 1,4'-bis(2-aminoethyl diphosphate). Phosphatidylethanolamine + KDO2-lipid A 1-(2-aminoethyl diphosphate) <=> Diacylglycerol + KDO2-lipid A 1,4'-bis(2-aminoethyl diphosphate) (R11557, EC 2.7.8.43). Catalysed by lipid A ethanolaminephosphotransferase: eptA.
* KDO2-lipid A => C16-KDO2-lipid A. Palmitoylphosphatidylcholine + KDO2-lipid A <=> 2-Acyl-sn-glycero-3-phosphocholine + C16-KDO2-lipid A (R12211, EC 2.3.1.251). Catalysed by lipid IVA palmitoyltransferase: pagP.
* Octadecanoyl-[acyl-carrier protein] + H. pylori KDO2-lipid IVA <=> Stearoyl-KDO2-lipid IVA + Acyl-carrier protein (R12193, EC 2.3.1.-). Catalysed by Kdo2-lipid IVA lauroyltransferase/acyltransferase: lpxL.
* 3-Deoxy-D-manno-octulosonyl-lipid IV(A) + CMP-3-deoxy-D-manno-octulosonate <=> Di[3-deoxy-D-manno-octulosonyl]-lipid IV(A) + CMP (R06285, EC 2.4.99.13). Catalysed by 3-deoxy-D-manno-octulosonic-acid transferase: waaA.

Other genes on the map
* waaC (ECD_03478): ADP-heptose:LPS heptosyl transferase I [K02841; EC 2.4.99.23]
* waaF (ECD_03477): ADP-heptose:LPS heptosyltransferase II [K02843; EC 2.4.99.24]
* waaG (ECD_03488): UDP-glucose:(heptosyl)LPS alpha-1,3-glucosyltransferase [K02844; EC 2.4.1.-]
* waaL (ECD_03479): Lipid A-core, surface polymer ligase [K02847; EC 2.4.99.26]
* waaP (ECD_03487): kinase that phosphorylates core heptose of lipopolysaccharide [K02848; EC 2.7.1.235]
* waaQ (ECD_03489): lipopolysaccharide core biosynthesis protein [K02849; EC 2.4.99.25]
* waaY (ECD_03482): heptose II phosphotransferase [K02850; EC 2.7.1.-]
* waaO (ECD_03486): UDP-glucose:(glucosyl)LPS alpha-1,3-glucosyltransferase [K03275; EC 2.4.1.-]
* waaV (ECD_03480): UDP-glucose:(glucosyl)LPS beta-1,3-glucosyltransferase [K12983; EC 2.4.1.-]
* waaW (ECD_03481): (galactosyl)LPS 1,2-glucosyltransferase [K12985; EC 2.4.1.-]
* eptC (ECD_03840): heptose-I-phosphate ethanolaminephosphotransferase [K19353; EC 2.7.8.-]
* waaH (ECD_03473): heptose III glucuronosyltransferase [K19354; EC 2.4.1.-]

Modules complete in this genome
* KDO2-lipid A biosynthesis, Raetz pathway, LpxL-LpxM type (M00060)
